One subsystem of AGORA2 Lactobacillus pobuzihii E100301 KCTC 13174, a genome-scale metabolic model of Lactobacillus pobuzihii E100301 KCTC 13174, version 2.01: 10 reactions and 8 genes.
Reactions are grouped by the subsystem they have in other AGORA2 strains.

reaction | equation | compartment | EC | gene rule | PMID
2-Acetolactate pyruvate-lyase (carboxylating) | (S)-2-Acetolactate + Thiamine diphosphate <-> Hydroxy ethyl Thiamin diphosphate + Pyruvate | cytoplasm | 2.2.1.6 | LACPOB_RS0100180 | -
pyruvatethiamin diphosphate acetaldehydetransferase | H+ + Pyruvate + Thiamine diphosphate -> CO2 + Hydroxy ethyl Thiamin diphosphate | cytoplasm | 2.2.1.6 | LACPOB_RS0103485 or LACPOB_RS0100180 or (LACPOB_RS0104890 and LACPOB_RS0104895) | -
3 hydroxyisobutyrate dehydrogenase | 3-hydroxy-2-methylpropanoate + NAD+ -> 2-methyl-3-oxopropanoate + H+ + NADH | cytoplasm | 1.1.1.31 | LACPOB_RS0103945 or LACPOB_RS0104330 | -
Isoleucine Transaminase | 2-Oxoglutarate + L-isoleucine <-> 3-methyl-2-oxopentanoate + L-glutamate | cytoplasm | 2.6.1.42 | LACPOB_RS0105975 | -
2-oxoisovalerate dehydrogenase (acylating; 3-methyl-2-oxopentanoate) | 3-methyl-2-oxopentanoate + CoA + NAD+ -> 2-methylbutanoyl-CoA(4-) + CO2 + NADH | cytoplasm | 1.2.1.25 | - | -
Leucine Transaminase | 2-Oxoglutarate + L-leucine <-> 4-methyl-2-oxopentanoate + L-glutamate | cytoplasm | 2.6.1.42, 2.6.1.6, 2.6.1.67 | LACPOB_RS0105975 | -
2-oxoisovalerate dehydrogenase (acylating; 4-methyl-2-oxopentaoate) | 4-methyl-2-oxopentanoate + CoA + NAD+ <-> CO2 + Isovaleryl-CoA + NADH | cytoplasm | 1.2.1.25 | - | -
Valine Transaminase | 2-Oxoglutarate + L-valine <-> 3-methyl-2-oxobutanoate + L-glutamate | cytoplasm | 2.6.1.42, 2.6.1.6 | LACPOB_RS0105975 | -
Lipoamide synthase | S-Acetyldihydrolipoamide + Thiamine diphosphate -> Hydroxy ethyl Thiamin diphosphate + lipoamide | cytoplasm | 1.2.4.1 | LACPOB_RS0104890 and LACPOB_RS0104895 | -
2-Methylacetyl-CoA thiolase | 2-methylacetoacetyl-CoA(4-) + CoA -> Acetyl-CoA + Propanoyl-CoA | cytoplasm | 2.3.1.16 | LACPOB_RS0104335 | -

Subsystem: Valine, leucine, and isoleucine metabolism